One subsystem of EMBL GEMs Nonlabens spongiae JCM 13191, a genome-scale metabolic model of Nonlabens spongiae JCM 13191: 22 reactions and 30 genes.
The model file names no subsystems; reactions are grouped by the subsystem or pathway that their identifiers have in BiGG, VMH, KEGG or MetaCyc, so a group may be only a fragment of its pathway.

1. Alcohol dehydrogenase (ethanol, NADP), EC 1.1.1.1, 1.1.1.184, 1.1.1.2
   Ethanol + NADP+ <-> Acetaldehyde + H+ + NADPH  (cytosol)
   Genes: WP_085765546.1 or WP_085766124.1 or WP_085766239.1

2. Enolase, EC 4.2.1.11
   D-Glycerate 2-phosphate <-> H2O + Phosphoenolpyruvate  (cytosol)
   Genes: WP_085766758.1

3. Pyruvate kinase, EC 2.7.1.40
   ADP + H+ + Phosphoenolpyruvate -> ATP + Pyruvate  (cytosol)
   Genes: WP_085767642.1 or WP_085767645.1

4. Pyruvate dehydrogenase, EC 2.3.1.12
   CoA + NAD+ + Pyruvate -> Acetyl-CoA + CO2 + NADH  (cytosol)
   Genes: WP_085766101.1 and WP_085767206.1 and WP_085767207.1 and WP_085767898.1

5. Glucose-1-phosphatase, EC 3.1.3.10
   D-Glucose 1-phosphate + H2O -> D-Glucose + Phosphate  (periplasm)
   Genes: WP_085765379.1

6. Glycine-cleavage complex, EC 1.8.1.4
   NAD+ + Dihydrolipolprotein -> H+ + NADH + Lipoylprotein  (cytosol)
   Genes: WP_085766101.1

7. Hexokinase (D-glucose:ATP), EC 2.7.1.2
   ATP + D-Glucose -> ADP + D-Glucose 6-phosphate + H+  (cytosol)

8. Glucose-6-phosphate isomerase, EC 5.3.1.9
   D-Glucose 6-phosphate <-> D-Fructose 6-phosphate  (cytosol)
   Genes: WP_085767067.1

9. Phosphofructokinase, EC 2.7.1.11
   ATP + D-Fructose 6-phosphate -> ADP + D-Fructose 1,6-bisphosphate + H+  (cytosol)
   Genes: WP_085765688.1 or WP_085767724.1

10. Fructose-bisphosphate aldolase, EC 4.1.2.13
   D-Fructose 1,6-bisphosphate <-> Dihydroxyacetone phosphate + Glyceraldehyde 3-phosphate  (cytosol)
   Genes: WP_085766663.1 or WP_085767726.1

11. Triose-phosphate isomerase, EC 5.3.1.1
   Dihydroxyacetone phosphate <-> Glyceraldehyde 3-phosphate  (cytosol)
   Genes: WP_085765810.1 or WP_085767126.1

12. Glyceraldehyde-3-phosphate dehydrogenase, EC 1.2.1.59
   Glyceraldehyde 3-phosphate + NAD+ + Phosphate <-> 3-Phospho-D-glyceroyl phosphate + H+ + NADH  (cytosol)
   Genes: WP_085765689.1 or WP_085765821.1 or WP_085766830.1 or WP_085767727.1

13. Glyceraldehyde-3-phosphate dehydrogenase (NAD(P)+) (phosphorylating), EC 1.2.1.59
   3-Phospho-D-glyceroyl phosphate + H+ + NADPH -> Glyceraldehyde 3-phosphate + NADP+ + Phosphate  (cytosol)
   Genes: WP_085766830.1

14. Phosphoglycerate kinase, EC 2.7.2.3
   3-Phospho-D-glycerate + ATP <-> 3-Phospho-D-glyceroyl phosphate + ADP  (cytosol)
   Genes: WP_085767126.1

15. Fructose-bisphosphatase, EC 3.1.3.11
   D-Fructose 1,6-bisphosphate + H2O -> D-Fructose 6-phosphate + Phosphate  (cytosol)
   Genes: WP_085768055.1

16. PEPCK re, EC 4.1.1.32
   GTP + Oxaloacetate -> CO2 + GDP + Phosphoenolpyruvate  (cytosol)
   Genes: WP_085767423.1

17. Phosphoglycerate mutase, EC 5.4.2.12
   D-Glycerate 2-phosphate <-> 3-Phospho-D-glycerate  (cytosol)
   Genes: WP_085766544.1 or WP_085766984.1 or WP_085768139.1

18. 1,4-alpha-glucan branching enzyme (glycogen -> bglycogen), EC 2.4.1.18
   Glycogen -> Branching glycogen  (cytosol)
   Genes: WP_085766328.1

19. Glycogen phosphorylase, EC 2.4.1.1
   Branching glycogen + Phosphate -> D-Glucose 1-phosphate  (cytosol)

20. Glucose-1-phosphate adenylyltransferase, EC 2.7.7.27
   ATP + D-Glucose 1-phosphate + H+ -> ADPglucose + Diphosphate  (cytosol)
   Genes: WP_085765379.1

21. Glycogen synthase (ADPGlc), EC 2.4.1.21
   ADPglucose -> ADP + Glycogen + H+  (cytosol)
   Genes: WP_085766589.1 or WP_085767454.1

22. Glycogen phosphorylase
   Glycogen + Phosphate -> D-Glucose 1-phosphate  (cytosol)
   Genes: WP_085766328.1

Genes: WP_085765546.1, WP_085766124.1, WP_085766239.1, WP_085766758.1, WP_085766663.1, WP_085767726.1, WP_085768055.1, WP_085765379.1, WP_085765689.1, WP_085765821.1, WP_085766830.1, WP_085767727.1, WP_085766101.1, WP_085766328.1, WP_085766589.1, WP_085767454.1, WP_085767206.1, WP_085767207.1, WP_085767898.1, WP_085767423.1, WP_085765688.1, WP_085767724.1, WP_085767067.1, WP_085767126.1, WP_085766544.1, WP_085766984.1, WP_085768139.1, WP_085767642.1, WP_085767645.1, WP_085765810.1

Subsystem: Glycolysis / Gluconeogenesis